Pathway: One carbon pool by folate - Legionella micdadei
KEGG pathway tmc00670
Organism: Legionella micdadei (Prokaryotes > Bacteria > other Gammaproteobacteria > Legionella)
Projected from a reference pathway through KEGG orthologs, so not all of it need apply to this organism.
Class: Metabolism > Metabolism of cofactors and vitamins

C1-unit interconversion, prokaryotes (module M00140, partly present)
1) Tetrahydrofolate <=> 5,10-Methylenetetrahydrofolate. 5,10-Methylenetetrahydrofolate + Glycine + H2O <=> Tetrahydrofolate + L-Serine (R00945, EC 2.1.2.1). Catalysed by glycine hydroxymethyltransferase: glyA (LMI_2440).
2) 5,10-Methylenetetrahydrofolate <=> 5,10-Methenyltetrahydrofolate. 5,10-Methylenetetrahydrofolate + NADP+ <=> 5,10-Methenyltetrahydrofolate + NADPH (R01220, EC 1.5.1.5). Catalysed by methylenetetrahydrofolate dehydrogenase (NADP+) / methenyltetrahydrofolate cyclohydrolase: folD (LMI_1854).
3) 5,10-Methenyltetrahydrofolate <=> 10-Formyltetrahydrofolate. 5,10-Methenyltetrahydrofolate + H2O <=> 10-Formyltetrahydrofolate + H+ (R01655, EC 3.5.4.9). Catalysed by methylenetetrahydrofolate dehydrogenase (NADP+) / methenyltetrahydrofolate cyclohydrolase: folD.
4) 10-Formyltetrahydrofolate <=> Tetrahydrofolate. Reaction R00943. No gene is listed for this step.

Methionine degradation (module M00035, partly present)
1) L-Methionine => S-Adenosyl-L-methionine. Orthophosphate + Diphosphate + S-Adenosyl-L-methionine <=> ATP + L-Methionine + H2O (R00177, EC 2.5.1.6). Catalysed by S-adenosylmethionine synthetase: metK (LMI_2656).
2) S-Adenosyl-L-methionine => S-Adenosyl-L-homocysteine. Reaction R04858. No gene is listed for this step.
3) S-Adenosyl-L-homocysteine => L-Homocysteine. S-Adenosyl-L-homocysteine + H2O <=> Adenosine + L-Homocysteine (R00192, EC 3.13.2.1). Catalysed by adenosylhomocysteinase: LMI_0908, ahcY (LMI_2655).
4) L-Serine + L-Homocysteine => L-Cystathionine. Reaction R01290. No gene is listed for this step.

Further reactions
- Tetrahydrofolate <=> 5,10-Methylenetetrahydrofolate. [Protein]-S8-aminomethyldihydrolipoyllysine + Tetrahydrofolate <=> Dihydrolipoylprotein + 5,10-Methylenetetrahydrofolate + Ammonia (R04125, EC 2.1.2.10). Catalysed by glycine cleavage system T protein (aminomethyltransferase): gcvT (LMI_2996).
- 5,10-Methylenetetrahydrofolate <=> Dihydrofolate. dUMP + 5,10-Methylenetetrahydrofolate <=> Dihydrofolate + dTMP (R02101, EC 2.1.1.45). Catalysed by thymidylate synthase: thyA (LMI_0129).
- Dihydrofolate <=> Tetrahydrofolate. Tetrahydrofolate + NAD+ <=> Dihydrofolate + NADH + H+ (R00936, EC 1.5.1.3). Catalysed by dihydrofolate reductase: dhfrIII (LMI_2867).
- Dihydrofolate <=> Tetrahydrofolate. Tetrahydrofolate + NADP+ <=> Dihydrofolate + NADPH + H+ (R00939, EC 1.5.1.3). Catalysed by dihydrofolate reductase: dhfrIII.
- 5,10-Methenyltetrahydrofolate => Folinic acid. Folinic acid <=> 5,10-Methenyltetrahydrofolate + H2O (R02300, EC 2.1.2.10). Catalysed by glycine cleavage system T protein (aminomethyltransferase): gcvT.
- Folinic acid => 5,10-Methenyltetrahydrofolate. ATP + Folinic acid + H+ <=> ADP + Orthophosphate + 5,10-Methenyltetrahydrofolate (R02301, EC 6.3.3.2). Catalysed by 5-formyltetrahydrofolate cyclo-ligase: LMI_2537.
- 5,10-Methenyltetrahydrofolate => Tetrahydrofolate. 5'-Phosphoribosylglycinamide + 5,10-Methenyltetrahydrofolate + H2O <=> 5'-Phosphoribosyl-N-formylglycinamide + Tetrahydrofolate (R04326, EC 2.1.2.2). Catalysed by phosphoribosylglycinamide formyltransferase 1: purN (LMI_0625).
- 10-Formyltetrahydrofolate <=> Tetrahydrofolate. 10-Formyltetrahydrofolate + 5'-Phosphoribosylglycinamide <=> Tetrahydrofolate + 5'-Phosphoribosyl-N-formylglycinamide (R04325, EC 2.1.2.2). Catalysed by phosphoribosylglycinamide formyltransferase 1: purN.
- 10-Formyltetrahydrofolate <=> Tetrahydrofolate. 10-Formyltetrahydrofolate + 1-(5'-Phosphoribosyl)-5-amino-4-imidazolecarboxamide <=> Tetrahydrofolate + 1-(5'-Phosphoribosyl)-5-formamido-4-imidazolecarboxamide (R04560, EC 2.1.2.3). Catalysed by phosphoribosylaminoimidazolecarboxamide formyltransferase / IMP cyclohydrolase: purH (LMI_0801).
- Folate => Tetrahydrofolate. Tetrahydrofolate + 2 NAD+ <=> Folate + 2 NADH + 2 H+ (R00937, EC 1.5.1.3). Catalysed by dihydrofolate reductase: dhfrIII.
- Folate => Tetrahydrofolate. Tetrahydrofolate + 2 NADP+ <=> Folate + 2 NADPH + 2 H+ (R00940, EC 1.5.1.3). Catalysed by dihydrofolate reductase: dhfrIII.
- Folate <=> Dihydrofolate. Dihydrofolate + NAD+ <=> Folate + NADH + H+ (R02235, EC 1.5.1.3). Catalysed by dihydrofolate reductase: dhfrIII.
- Folate <=> Dihydrofolate. Dihydrofolate + NADP+ <=> Folate + NADPH + H+ (R02236, EC 1.5.1.3). Catalysed by dihydrofolate reductase: dhfrIII.

Other genes on the map
- gcvPA (LMI_2998): putative glycine dehydrogenase [decarboxylating] subunit 1 [K00282; EC 1.4.4.2]
- gcvPB (LMI_3000): putative glycine dehydrogenase [decarboxylating] subunit 2 [K00283; EC 1.4.4.2]
- lpdA (LMI_1824): Dihydrolipoyl dehydrogenase [K00382; EC 1.8.1.4]
- gcvH (LMI_2997): Glycine cleavage system H protein [K02437]

Modules complete in this genome
- Glycine cleavage system (M00621)
